Coenzyme A biosynthesis in Actinophytocola oryzae

Class: Cofactor biosynthesis. Proteins placed by automatic annotation (unreviewed entries).

Sub-pathway: CoA from (R)-pantothenate
Step 1 of 5: pantothenate kinase (EC 2.7.1.33). Genes: coaX (CLV71_122106, A0A4R7V022), coaA (CLV71_106307, A0A4V3FTD2)
  (R)-pantothenate + ATP = (R)-4'-phosphopantothenate + ADP + H(+) [RHEA:16373]
Step 3 of 5: phosphopantothenoylcysteine decarboxylase (EC 4.1.1.36); phosphopantothenate--cysteine ligase (CTP) (EC 6.3.2.5). Genes: coaBC (CLV71_108352, A0A4V3FSW6)
  N-[(R)-4-phosphopantothenoyl]-L-cysteine + H(+) = (R)-4'-phosphopantetheine + CO2 [RHEA:16793]
  (R)-4'-phosphopantothenate + L-cysteine + CTP = N-[(R)-4-phosphopantothenoyl]-L-cysteine + CMP + diphosphate + H(+) [RHEA:19397]
Step 4 of 5: pantetheine-phosphate adenylyltransferase (EC 2.7.7.3). Genes: coaD (CLV71_125124, A0A4R7UV57)
  (R)-4'-phosphopantetheine + ATP + H(+) = 3'-dephospho-CoA + diphosphate [RHEA:19801]
Step 5 of 5: dephospho-CoA kinase (EC 2.7.1.24). Genes: coaE (CLV71_11763, A0A4R7V027)
  3'-dephospho-CoA + ATP = ADP + CoA + H(+) [RHEA:18245]
